DNA replication in Engelhardtia mirabilis

Class: Genetic information processing. Proteins placed by automatic annotation (unreviewed entries).

Member: ribonucleoside-diphosphate reductase (EC 1.17.4.1). Genes: nrdA (Pla133_38110, A0A518BP02), nrdB (Pla133_38100, A0A518BP05)
  a 2'-deoxyribonucleoside 5'-diphosphate + [thioredoxin]-disulfide + H2O = a ribonucleoside 5'-diphosphate + [thioredoxin]-dithiol [RHEA:23252]
